D-serine degradation

Organism: Zea mays Oh7B
Source: MaizeGDB_E2P2_Oh7B E2P2 pathway table (computationally predicted pathway/genome database)

Identifier: PWY0-1535
Pathway class: D-Amino Acid Degradation
Linked pathways: D-serine -> serine racemization
Evidence in the reference record: experimental

Steps:
1. D-serine => 2-aminoprop-2-enoate + H2O (RXN-15581)
   no enzyme is linked to this step in the database
2. 2-aminoprop-2-enoate => 2-iminopropanoate (RXN-15124; spontaneous)
3. 2-iminopropanoate + H2O => pyruvate + ammonium (EC 3.5.99.10; RXN-15127; spontaneous)
   enzyme: 2-iminobutanoate/2-iminopropanoate deaminase, encoded by Zm00038ab330430

Genes (1): Zm00038ab330430
